Organism: Paenilisteria rocourtiae. Proteins placed by automatic annotation (unreviewed entries).

Member: tRNA (guanine(46)-N(7))-methyltransferase (EC 2.1.1.33). Genes: trmB (DFP96_10485, A0A4R6ZM13)
  guanosine(46) in tRNA + S-adenosyl-L-methionine = N(7)-methylguanosine(46) in tRNA + S-adenosyl-L-homocysteine [RHEA:42708]

Pathway: N(7)-methylguanine-tRNA biosynthesis (trna modification) in Paenilisteria rocourtiae.
